Organism: Zunongwangia mangrovi. Proteins placed by automatic annotation (unreviewed entries).

Sub-pathway: L-histidine from 5-phospho-alpha-D-ribose 1-diphosphate
Step 1 of 9: ATP phosphoribosyltransferase (EC 2.4.2.17). Genes: hisG (SAMN04487907_109147, A0A1I1MDD9)
  1-(5-phospho-beta-D-ribosyl)-ATP + diphosphate = 5-phospho-alpha-D-ribose 1-diphosphate + ATP [RHEA:18473]
Step 3 of 9: phosphoribosyl-AMP cyclohydrolase (EC 3.5.4.19); phosphoribosyl-ATP diphosphatase (EC 3.6.1.31). Genes: hisI (SAMN04487907_109156, A0A1I1MDH4)
  1-(5-phospho-beta-D-ribosyl)-5'-AMP + H2O = 1-(5-phospho-beta-D-ribosyl)-5-[(5-phospho-beta-D-ribosylamino)methylideneamino]imidazole-4-carboxamide [RHEA:20049]
  1-(5-phospho-beta-D-ribosyl)-ATP + H2O = 1-(5-phospho-beta-D-ribosyl)-5'-AMP + diphosphate + H(+) [RHEA:22828]
Step 4 of 9: 1-(5-phosphoribosyl)-5-[(5-phosphoribosylamino)methylideneamino]imidazole-4-carboxamide isomerase (EC 5.3.1.16). Genes: hisA (SAMN04487907_109154, A0A1I1MDC0)
  1-(5-phospho-beta-D-ribosyl)-5-[(5-phospho-beta-D-ribosylamino)methylideneamino]imidazole-4-carboxamide = 5-[(5-phospho-1-deoxy-D-ribulos-1-ylimino)methylamino]-1-(5-phospho-beta-D-ribosyl)imidazole-4-carboxamide [RHEA:15469]
Step 5 of 9: imidazole glycerol-phosphate synthase (EC 4.3.2.10). Genes: hisF (SAMN04487907_109155, A0A1I1MF46)
  5-[(5-phospho-1-deoxy-D-ribulos-1-ylimino)methylamino]-1-(5-phospho-beta-D-ribosyl)imidazole-4-carboxamide + L-glutamine = D-erythro-1-(imidazol-4-yl)glycerol 3-phosphate + 5-amino-1-(5-phospho-beta-D-ribosyl)imidazole-4-carboxamide + L-glutamate + H(+) [RHEA:24793]
Step 5 of 9: imidazole glycerol-phosphate synthase (EC 4.3.2.10); glutaminase (EC 3.5.1.2). Genes: hisH (SAMN04487907_109152, A0A1I1MD62)
  5-[(5-phospho-1-deoxy-D-ribulos-1-ylimino)methylamino]-1-(5-phospho-beta-D-ribosyl)imidazole-4-carboxamide + L-glutamine = D-erythro-1-(imidazol-4-yl)glycerol 3-phosphate + 5-amino-1-(5-phospho-beta-D-ribosyl)imidazole-4-carboxamide + L-glutamate + H(+) [RHEA:24793]
  L-glutamine + H2O = L-glutamate + NH4(+) [RHEA:15889]
Step 6 of 9: imidazoleglycerol-phosphate dehydratase (EC 4.2.1.19); histidinol-phosphatase (EC 3.1.3.15). Genes: hisB (SAMN04487907_109151, A0A1I1MD42)
  D-erythro-1-(imidazol-4-yl)glycerol 3-phosphate = 3-(imidazol-4-yl)-2-oxopropyl phosphate + H2O [RHEA:11040]
  L-histidinol phosphate + H2O = L-histidinol + phosphate [RHEA:14465]
Step 7 of 9: histidinol-phosphate transaminase (EC 2.6.1.9). Genes: hisC (SAMN04487907_109150, A0A1I1MD45)
  L-histidinol phosphate + 2-oxoglutarate = 3-(imidazol-4-yl)-2-oxopropyl phosphate + L-glutamate [RHEA:23744]
Step 9 of 9: histidinol dehydrogenase (EC 1.1.1.23). Genes: hisD (SAMN04487907_109148, A0A1I1MKR3)
  L-histidinol + 2 NAD(+) + H2O = L-histidine + 2 NADH + 3 H(+) [RHEA:20641]

Pathway: L-histidine biosynthesis (amino-acid biosynthesis) in Zunongwangia mangrovi.
